Starch and sucrose metabolism - Chloracidobacterium validum
KEGG pathway cvl00500
Organism: Chloracidobacterium validum (Prokaryotes > Bacteria > Acidobacteriota > Chloracidobacterium)
Genes are placed on KEGG's reference pathway by orthology. The organism may not use every step.
Class: Metabolism > Carbohydrate metabolism

[Glycogen biosynthesis, glucose-1P => glycogen/starch (module M00854, complete in this genome)]
1) D-Glucose 1-phosphate => UDP-glucose. UTP + D-Glucose 1-phosphate <=> Diphosphate + UDP-glucose (R00289, EC 2.7.7.9). Catalysed by UTP--glucose-1-phosphate uridylyltransferase: galU (J8C06_05970).
2) UDP-glucose => Amylose. Reaction R00292. No gene is listed for this step.
3) From the substrate of step 1: D-Glucose 1-phosphate => ADP-glucose. ATP + D-Glucose 1-phosphate <=> Diphosphate + ADP-glucose (R00948, EC 2.7.7.27). Catalysed by glucose-1-phosphate adenylyltransferase: J8C06_08520.
4) ADP-glucose => Amylose. ADP-glucose + Amylose <=> ADP + Amylose (R02421, EC 2.4.1.21). Catalysed by starch synthase: J8C06_00135.
5) Amylose <=> Starch (R02110, EC 2.4.1.18). Catalysed by 1,4-alpha-glucan branching enzyme: J8C06_11005.

[Further reactions]
  Starch => D-Glucose 1-phosphate. Starch + Orthophosphate <=> Amylose + D-Glucose 1-phosphate (R02111, EC 2.4.1.1). Catalysed by glycogen phosphorylase: J8C06_03995; 4-alpha-glucanotransferase: malQ (J8C06_11875).
  D-Glucose 1-phosphate => CDP-glucose. CTP + D-Glucose 1-phosphate <=> Diphosphate + CDP-glucose (R00956, EC 2.7.7.33). Catalysed by glucose-1-phosphate cytidylyltransferase: rfbF (J8C06_14955).
  D-Glucose => D-Glucose 6-phosphate. ATP + D-Glucose <=> ADP + D-Glucose 6-phosphate (R00299, EC 2.7.1.2). Catalysed by glucokinase: glk (J8C06_05590).
  D-Glucose 6-phosphate <=> D-Fructose 6-phosphate (R00771, EC 5.3.1.9). Catalysed by transaldolase / glucose-6-phosphate isomerase: J8C06_05270.
  Cellobiose => D-Glucose. Cellobiose + H2O <=> 2 D-Glucose (R00306, EC 3.2.1.21). Catalysed by beta-glucosidase: J8C06_02020.
  Cellodextrin => Cellobiose + D-Glucose. Cellodextrin + (n-2) H2O <=> (n-2) D-Glucose + Cellobiose (R02887, EC 3.2.1.21). Catalysed by beta-glucosidase: J8C06_02020.
  Starch => D-Glucose. Starch + H2O <=> D-Glucose + Starch (R01790, EC 3.2.1.3). Catalysed by glucoamylase: J8C06_11300.
  Maltose => D-Glucose + Amylose. Amylose + n D-Glucose <=> n Maltose (R05196, EC 2.4.1.25). Catalysed by 4-alpha-glucanotransferase: malQ.
  Dextrin => D-Glucose. Dextrin + H2O <=> D-Glucose + Dextrin (R01791, EC 3.2.1.3). Catalysed by glucoamylase: J8C06_11300.
  beta-D-Glucoside => D-Glucose. beta-D-Glucoside + H2O <=> D-Glucose + ROH (R03527, EC 3.2.1.21). Catalysed by beta-glucosidase: J8C06_02020.

[Modules complete in this genome]
  Glycogen biosynthesis, glucose-1P => glycogen/starch (M00854)
